Pyruvate metabolism - Brachybacterium kimchii
KEGG pathway bki00620
Organism: Brachybacterium kimchii (Prokaryotes > Bacteria > Actinomycetota > Brachybacterium)
Genes are placed on KEGG's reference pathway by orthology. The organism may not use every step.
Class: Metabolism > Carbohydrate metabolism

Pyruvate oxidation, pyruvate => acetyl-CoA (module M00307, complete in this genome)
Step 1: Pyruvate + Thiamin diphosphate => 2-(alpha-Hydroxyethyl)thiamine diphosphate. Pyruvate + Thiamin diphosphate <=> 2-(alpha-Hydroxyethyl)thiamine diphosphate + CO2 (R00014, EC 1.2.4.1). Catalysed by pyruvate dehydrogenase E1 component: aceE (M4486_04845).
Step 2: 2-(alpha-Hydroxyethyl)thiamine diphosphate + Enzyme N6-(lipoyl)lysine <=> [Dihydrolipoyllysine-residue acetyltransferase] S-acetyldihydrolipoyllysine + Thiamin diphosphate (R03270, EC 1.2.4.1). Catalysed by pyruvate dehydrogenase E1 component: aceE.
Step 3: [Dihydrolipoyllysine-residue acetyltransferase] S-acetyldihydrolipoyllysine <=> Acetyl-CoA + Enzyme N6-(dihydrolipoyl)lysine. Acetyl-CoA + Enzyme N6-(dihydrolipoyl)lysine <=> CoA + [Dihydrolipoyllysine-residue acetyltransferase] S-acetyldihydrolipoyllysine (R02569, EC 2.3.1.12). Catalysed by pyruvate dehydrogenase E2 component (dihydrolipoyllysine-residue acetyltransferase): sucB (M4486_05310).
Alternative to steps 1-3: Pyruvate => Acetyl-CoA. Pyruvate + CoA + NAD+ <=> Acetyl-CoA + CO2 + NADH + H+ (R00209, EC 1.2.1.104). Catalysed by pyruvate dehydrogenase E1 component: aceE; dihydrolipoyl dehydrogenase: lpdA (M4486_05315); pyruvate dehydrogenase E2 component (dihydrolipoyllysine-residue acetyltransferase): sucB.
Step 4: Enzyme N6-(dihydrolipoyl)lysine <=> Enzyme N6-(lipoyl)lysine. Enzyme N6-(dihydrolipoyl)lysine + NAD+ <=> Enzyme N6-(lipoyl)lysine + NADH + H+ (R07618, EC 1.8.1.4). Catalysed by dihydrolipoyl dehydrogenase: lpdA.

Phosphate acetyltransferase-acetate kinase pathway, acetyl-CoA => acetate (module M00579, complete in this genome)
Step 1: Acetyl-CoA <=> Acetyl phosphate. Acetyl-CoA + Orthophosphate <=> CoA + Acetyl phosphate (R00230, EC 2.3.1.8). Catalysed by phosphate acetyltransferase: pta (M4486_18985).
Step 2: Acetyl phosphate <=> Acetate. ATP + Acetate <=> ADP + Acetyl phosphate (R00315, EC 2.7.2.1). Catalysed by acetate kinase: M4486_18980.

C4-dicarboxylic acid cycle, NADP - malic enzyme type (module M00172, partly present)
Step 1: Phosphoenolpyruvate => Oxaloacetate. Orthophosphate + Oxaloacetate <=> H2O + Phosphoenolpyruvate + CO2 (R00345, EC 4.1.1.31). Catalysed by phosphoenolpyruvate carboxylase: ppc (M4486_18155).
Step 2: Oxaloacetate <=> (S)-Malate. Reaction R00343. No gene is listed for this step.
Step 3: (S)-Malate <=> Pyruvate + CO2. Reaction R00216. No gene is listed for this step.
Step 4: Pyruvate <=> Phosphoenolpyruvate. ATP + Pyruvate + Orthophosphate <=> AMP + Phosphoenolpyruvate + Diphosphate (R00206, EC 2.7.9.1). Catalysed by pyruvate, orthophosphate dikinase: ppdK (M4486_10035).

Further reactions
Pyruvate <=> Phosphoenolpyruvate. ATP + Pyruvate + H2O <=> AMP + Phosphoenolpyruvate + Orthophosphate (R00199, EC 2.7.9.2). Catalysed by pyruvate, water dikinase: ppsA (M4486_18495).
Phosphoenolpyruvate => Pyruvate. ATP + Pyruvate <=> ADP + Phosphoenolpyruvate (R00200, EC 2.7.1.40). Catalysed by pyruvate kinase: pyk (M4486_06075).
Acetyl phosphate => Acetate. Acetyl phosphate + H2O <=> Acetate + Orthophosphate (R00317, EC 3.6.1.7). Catalysed by acylphosphatase: M4486_00935.
Acetate <=> Acetyl adenylate. ATP + Acetate <=> Diphosphate + Acetyl adenylate (R00316, EC 6.2.1.1). Catalysed by acetyl-CoA synthetase: acs (M4486_07360), acs (M4486_18365).
Acetyl adenylate <=> Acetyl-CoA. Acetyl adenylate + CoA <=> AMP + Acetyl-CoA (R00236, EC 6.2.1.1). Catalysed by acetyl-CoA synthetase: acs.
Acetyl-CoA => Acetoacetyl-CoA. 2 Acetyl-CoA <=> CoA + Acetoacetyl-CoA (R00238, EC 2.3.1.9). Catalysed by acetyl-CoA C-acetyltransferase: M4486_00245, M4486_15775.
(S)-Malate <=> Pyruvate. (S)-Malate + NAD+ <=> Pyruvate + CO2 + NADH + H+ (R00214, EC 1.1.1.38). Catalysed by malate dehydrogenase (oxaloacetate-decarboxylating): M4486_01875.
Pyruvate => Acetate. Pyruvate + Ubiquinone + H2O <=> Acetate + Ubiquinol + CO2 (R03145, EC 1.2.5.1). Catalysed by pyruvate dehydrogenase (quinone): M4486_12550.
Acetyl-CoA => Malonyl-CoA. ATP + Acetyl-CoA + HCO3- <=> ADP + Orthophosphate + Malonyl-CoA (R00742, EC 6.4.1.2). Catalysed by acetyl-CoA/propionyl-CoA/long-chain acyl-CoA carboxylase, biotin carboxylase, biotin carboxyl carrier protein: M4486_01400.
Acetyl-CoA => alpha-Isopropylmalate. alpha-Isopropylmalate + CoA <=> Acetyl-CoA + 3-Methyl-2-oxobutanoic acid + H2O (R01213, EC 2.3.3.13). Catalysed by 2-isopropylmalate synthase: leuA (M4486_03450).
Pyruvate <=> (R)-Lactate. (R)-Lactate + Quinone <=> Pyruvate + Hydroquinone (R11591, EC 1.1.5.12). Catalysed by D-lactate dehydrogenase (quinone): dld (M4486_14530).
(R)-Lactate <=> Pyruvate. (R)-Lactate + NAD+ <=> Pyruvate + NADH + H+ (R00704, EC 1.1.1.28). Catalysed by D-lactate dehydrogenase (quinone): dld.
Phosphoenolpyruvate => Pyruvate. Nucleoside triphosphate + Pyruvate <=> NDP + Phosphoenolpyruvate (R02320, EC 2.7.1.40). Catalysed by pyruvate kinase: pyk.
(S)-Malate <=> Fumarate. (S)-Malate <=> Fumarate + H2O (R01082, EC 4.2.1.2). Catalysed by fumarate hydratase, class II: M4486_00460.
(S)-Malate <=> Oxaloacetate. (S)-Malate + FAD <=> Oxaloacetate + FADH2 (R01257, EC 1.1.5.4). Catalysed by malate dehydrogenase (quinone): M4486_07215.
(S)-Lactate <=> Pyruvate. (S)-Lactate + NAD+ <=> Pyruvate + NADH + H+ (R00703, EC 1.1.1.27). Catalysed by L-lactate dehydrogenase: M4486_09910.
Ethanol <=> Acetaldehyde. Ethanol + NADP+ <=> Acetaldehyde + NADPH + H+ (R00746, EC 1.1.1.2). Catalysed by alcohol dehydrogenase (NADP+): M4486_02900.
Acetaldehyde <=> Acetate. Acetaldehyde + NAD+ + H2O <=> Acetate + NADH + H+ (R00710, EC 1.2.1.3). Catalysed by aldehyde dehydrogenase (NAD+): M4486_15035.
Acetaldehyde <=> Acetate. Acetaldehyde + NADP+ + H2O <=> Acetate + NADPH + H+ (R00711, EC 1.2.1.-). Catalysed by aldehyde dehydrogenase: M4486_11725.
Ethanol <=> Acetaldehyde. Ethanol + NAD+ <=> Acetaldehyde + NADH + H+ (R00754, EC 1.1.1.1). Catalysed by alcohol dehydrogenase, propanol-preferring: M4486_18635.

Other genes on the map
M4486_12875: alpha-hydroxy-acid oxidizing protein [K29125; EC 1.1.5.15]
M4486_14645: alpha-hydroxy-acid oxidizing protein [K29125; EC 1.1.5.15]

Modules complete in this genome
Phosphate acetyltransferase-acetate kinase pathway, acetyl-CoA => acetate (M00579)
Pyruvate oxidation, pyruvate => acetyl-CoA (M00307)
